L-lysine biosynthesis via DAP pathway in Paraburkholderia bannensis

Class: Amino-acid biosynthesis. Proteins placed by automatic annotation (unreviewed entries).

Sub-pathway: (S)-tetrahydrodipicolinate from L-aspartate
Step 1 of 4: aspartate kinase (EC 2.7.2.4). Genes: F4827_001345 (A0A7W9TVM9)
  L-aspartate + ATP = 4-phospho-L-aspartate + ADP [RHEA:23776]
Step 2 of 4: aspartate-semialdehyde dehydrogenase (EC 1.2.1.11). Genes: asd (F4827_001837, A0A7W9TVA5)
  L-aspartate 4-semialdehyde + phosphate + NADP(+) = 4-phospho-L-aspartate + NADPH + H(+) [RHEA:24284]
Step 3 of 4: 4-hydroxy-tetrahydrodipicolinate synthase (EC 4.3.3.7). Genes: dapA (F4827_001303, A0A7W9TUS2), dapA (F4827_005805, A0A7W9U4R9)
  L-aspartate 4-semialdehyde + pyruvate = (2S,4S)-4-hydroxy-2,3,4,5-tetrahydrodipicolinate + H2O + H(+) [RHEA:34171]
Step 4 of 4: 4-hydroxy-tetrahydrodipicolinate reductase (EC 1.17.1.8). Genes: dapB (F4827_002670, A0A7W9TWT0)
  (S)-2,3,4,5-tetrahydrodipicolinate + NADP(+) + H2O = (2S,4S)-4-hydroxy-2,3,4,5-tetrahydrodipicolinate + NADPH + H(+) [RHEA:35331]
  (S)-2,3,4,5-tetrahydrodipicolinate + NAD(+) + H2O = (2S,4S)-4-hydroxy-2,3,4,5-tetrahydrodipicolinate + NADH + H(+) [RHEA:35323]

Sub-pathway: LL-2,6-diaminopimelate from (S)-tetrahydrodipicolinate (succinylase route)
Step 1 of 3: 2,3,4,5-tetrahydropyridine-2,6-dicarboxylate N-succinyltransferase (EC 2.3.1.117). Genes: dapD (F4827_001381, A0A7W9WRS9)
  (S)-2,3,4,5-tetrahydrodipicolinate + succinyl-CoA + H2O = (S)-2-succinylamino-6-oxoheptanedioate + CoA [RHEA:17325]
Step 3 of 3: succinyl-diaminopimelate desuccinylase (EC 3.5.1.18). Genes: dapE (F4827_001379, A0A7W9TWJ0)
  N-succinyl-(2S,6S)-2,6-diaminopimelate + H2O = (2S,6S)-2,6-diaminopimelate + succinate [RHEA:22608]

Sub-pathway: DL-2,6-diaminopimelate from LL-2,6-diaminopimelate
Step 1 of 1: diaminopimelate epimerase (EC 5.1.1.7). Genes: dapF (F4827_000885, A0A7W9TTP8)
  (2S,6S)-2,6-diaminopimelate = meso-2,6-diaminopimelate [RHEA:15393]

Sub-pathway: L-lysine from DL-2,6-diaminopimelate
Step 1 of 1: diaminopimelate decarboxylase (EC 4.1.1.20). Genes: lysA (F4827_005353, A0A7W9U3B9)
  meso-2,6-diaminopimelate + H(+) = L-lysine + CO2 [RHEA:15101]
